Organism: Carpinus fangiana
Source: MapMan bin assignment (PLAZA 5.0)

Protein (1):
Cfa013778

Protein (2):
Cfa026102, Cfa002445

Deubiquitinase (4):
Cfa010225, Cfa010482, Cfa020102, Cfa023808

Factor (1):
Cfa003796

MapMan bin: DNA damage response > nucleotide excision repair (NER) > transcription-coupled nucleotide excision repair (TC-NER)
Identifier: 14.6.2
Parent bin: DNA damage response > nucleotide excision repair (NER)
Child terms with annotated genes: DNA damage response > nucleotide excision repair (NER) > transcription-coupled nucleotide excision repair (TC-NER) > DNA repair protein (CSA) (1); DNA damage response > nucleotide excision repair (NER) > transcription-coupled nucleotide excision repair (TC-NER) > DNA repair protein (CSB/ERCC6) (2); DNA damage response > nucleotide excision repair (NER) > transcription-coupled nucleotide excision repair (TC-NER) > deubiquitinase (UBP12-13) (4); DNA damage response > nucleotide excision repair (NER) > transcription-coupled nucleotide excision repair (TC-NER) > DNA repair factor (UVSSA) (1)
